Lysine metabolism in Aeromonas bestiarum
Subsystem of Aeromonas_bestiarum_S25_bc25_testmultiplegenomes (TheMEMOLab/SalmonMicrobialGenomeAtlas_SMGA), a genome-scale metabolic model of Aeromonas bestiarum. It holds 10 reactions and 8 genes.

- L-Aspartate 4-semialdehyde + Pyruvate => 2,3-Dihydrodipicolinate + 2 Water + proton in the cytosol. dihydrodipicolinate synthase, encoded by Aeromonas_bestiarum_S25_bc25__testmultiplegenomes.RAST.CDS.1053 or Aeromonas_bestiarum_S25_bc25__testmultiplegenomes.RAST.CDS.4334.
- 2,3-Dihydrodipicolinate + proton + Nicotinamide adenine dinucleotide phosphate - reduced => Nicotinamide adenine dinucleotide phosphate + 2,3,4,5-Tetrahydrodipicolinate in the cytosol. dihydrodipicolinate reductase (NADPH) (EC 1.3.1.26), encoded by Aeromonas_bestiarum_S25_bc25__testmultiplegenomes.RAST.CDS.3076.
- Nicotinamide adenine dinucleotide + 2,3,4,5-Tetrahydrodipicolinate <=> 2,3-Dihydrodipicolinate + proton + Nicotinamide adenine dinucleotide - reduced in the cytosol. 2,3,4,5-Tetrahydrodipicolinate:NAD+ oxidoreductase, encoded by Aeromonas_bestiarum_S25_bc25__testmultiplegenomes.RAST.CDS.3076.
- Water + Succinyl-CoA + 2,3,4,5-Tetrahydrodipicolinate => Coenzyme A + N-Succinyl-2-L-amino-6-oxoheptanedioate in the cytosol. tetrahydrodipicolinate succinylase (EC 2.3.1.117), encoded by Aeromonas_bestiarum_S25_bc25__testmultiplegenomes.RAST.CDS.3658.
- 2-Oxoglutarate + N-Succinyl-LL-2,6-diaminoheptanedioate <=> L-glutamate + N-Succinyl-2-L-amino-6-oxoheptanedioate in the cytosol. succinyldiaminopimelate transaminase (EC 2.6.1.17), no gene assigned.
- L-2-Amino-6-oxopimelate => Water + proton + 2,3,4,5-Tetrahydrodipicolinate in the cytosol. L-2-Amino-6-oxopimelate conversion to 2,3,4,5-Tetrahydrodipicolinate (spontaneous), no gene assigned.
- Water + N-Succinyl-LL-2,6-diaminoheptanedioate => LL-2,6-Diaminoheptanedioate + Succinate in the cytosol. succinyl-diaminopimelate desuccinylase (EC 3.5.1.18), encoded by Aeromonas_bestiarum_S25_bc25__testmultiplegenomes.RAST.CDS.1559.
- LL-2,6-Diaminoheptanedioate <=> meso-2,6-Diaminoheptanedioate in the cytosol. diaminopimelate epimerase (EC 5.1.1.7), encoded by Aeromonas_bestiarum_S25_bc25__testmultiplegenomes.RAST.CDS.4456.
- meso-2,6-Diaminoheptanedioate + proton => Carbon dioxide + L-lysine in the cytosol. diaminopimelate decarboxylase (EC 4.1.1.20), encoded by Aeromonas_bestiarum_S25_bc25__testmultiplegenomes.RAST.CDS.4457.
- proton + L-lysine => 1,5-Diaminopentane + Carbon dioxide in the cytosol. lysine decarboxylase (EC 4.1.1.18), encoded by Aeromonas_bestiarum_S25_bc25__testmultiplegenomes.RAST.CDS.3635.

Genes: Aeromonas_bestiarum_S25_bc25__testmultiplegenomes.RAST.CDS.4457, Aeromonas_bestiarum_S25_bc25__testmultiplegenomes.RAST.CDS.4456, Aeromonas_bestiarum_S25_bc25__testmultiplegenomes.RAST.CDS.3076, Aeromonas_bestiarum_S25_bc25__testmultiplegenomes.RAST.CDS.1053, Aeromonas_bestiarum_S25_bc25__testmultiplegenomes.RAST.CDS.4334, Aeromonas_bestiarum_S25_bc25__testmultiplegenomes.RAST.CDS.3635, Aeromonas_bestiarum_S25_bc25__testmultiplegenomes.RAST.CDS.1559, Aeromonas_bestiarum_S25_bc25__testmultiplegenomes.RAST.CDS.3658